Organism: Ananas comosus
Source: MapMan bin assignment (PLAZA 5.0)

Genes assigned to this bin (1):
- LOC109717442 (phytochrome-associated serine/threonine-protein phosphatase)

MapMan bin: Protein modification > phosphorylation > protein serine/threonine phosphatase superfamily > PPP Fe-Zn-dependent phosphatase families > PP6-class phosphatase
Identifier: 18.4.25.1.5
Parent bin: Protein modification > phosphorylation > protein serine/threonine phosphatase superfamily > PPP Fe-Zn-dependent phosphatase families
